Phospholipid metabolism in Mustela putorius furo

Class: Lipid metabolism. Proteins placed by automatic annotation (unreviewed entries).

Member: 1-acylglycerophosphocholine O-acyltransferase (EC 2.3.1.23); 1-acylglycerol-3-phosphate O-acyltransferase (EC 2.3.1.51); 1-alkylglycerophosphocholine O-acetyltransferase (EC 2.3.1.67); plasmalogen synthase (EC 2.3.1.25). Genes: G9K8G7
  a 1-acyl-sn-glycero-3-phosphocholine + an acyl-CoA = a 1,2-diacyl-sn-glycero-3-phosphocholine + CoA [RHEA:12937]
  1-hexadecanoyl-sn-glycero-3-phosphocholine + (9Z)-octadecenoyl-CoA = 1-hexadecanoyl-2-(9Z-octadecenoyl)-sn-glycero-3-phosphocholine + CoA [RHEA:35991]
  a 1-acyl-sn-glycero-3-phosphate + an acyl-CoA = a 1,2-diacyl-sn-glycero-3-phosphate + CoA [RHEA:19709]
  a 1-O-alkyl-sn-glycero-3-phosphocholine + acetyl-CoA = a 1-O-alkyl-2-acetyl-sn-glycero-3-phosphocholine + CoA [RHEA:18461]
  1-hexadecanoyl-sn-glycero-3-phosphocholine + acetyl-CoA = 1-hexadecanoyl-2-acetyl-sn-glycero-3-phosphocholine + CoA [RHEA:37703]
  1-O-hexadecyl-sn-glycero-3-phosphocholine + acetyl-CoA = 1-O-hexadecyl-2-acetyl-sn-glycero-3-phosphocholine + CoA [RHEA:37719]
  a 1-O-(1Z-alkenyl)-sn-glycero-3-phosphocholine + an acyl-CoA = a 1-O-(1Z-alkenyl)-2-acyl-sn-glycero-3-phosphocholine + CoA [RHEA:10344]
  1-hexadecanoyl-sn-glycero-3-phosphate + (9Z)-octadecenoyl-CoA = 1-hexadecanoyl-2-(9Z-octadecenoyl)-sn-glycero-3-phosphate + CoA [RHEA:33187]
  1-(9Z-octadecenoyl)-sn-glycero-3-phosphate + (9Z)-octadecenoyl-CoA = 1,2-di-(9Z-octadecenoyl)-sn-glycero-3-phosphate + CoA [RHEA:37131]
  1-(9Z-octadecenoyl)-sn-glycero-3-phosphate + hexadecanoyl-CoA = 1-(9Z)-octadecenoyl-2-hexadecanoyl-sn-glycero-3-phosphate + CoA [RHEA:37143]
  heptadecanoyl-CoA + 1-(9Z-octadecenoyl)-sn-glycero-3-phosphate = 1-(9Z)-octadecenoyl-2-heptadecanoyl-sn-glycero-3-phosphate + CoA [RHEA:37155]
  1-O-octadecyl-sn-glycero-3-phosphocholine + (5Z,8Z,11Z,14Z)-eicosatetraenoyl-CoA = 1-O-octadecyl-2-(5Z,8Z,11Z,14Z)-eicosatetraenoyl-sn-glycero-3-phosphocholine + CoA [RHEA:37747]
  pentadecanoyl-CoA + 1-(9Z-octadecenoyl)-sn-glycero-3-phosphate = 1-(9Z)-octadecenoyl-2-pentadecanoyl-sn-glycero-3-phosphate + CoA [RHEA:37175]
  1-heptadecanoyl-sn-glycero-3-phosphate + (9Z)-octadecenoyl-CoA = 1-heptadecanoyl-2-(9Z)-octadecenoyl-sn-glycero-3-phosphate + CoA [RHEA:37151]
  1-octadecanoyl-sn-glycero-3-phosphate + (9Z)-octadecenoyl-CoA = 1-octadecanoyl-2-(9Z-octadecenoyl)-sn-glycero-3-phosphate + CoA [RHEA:37163]
  1-(9Z-octadecenoyl)-sn-glycero-3-phosphate + (9Z,12Z)-octadecadienoyl-CoA = 1-(9Z)-octadecenoyl-2-(9Z,12Z)-octadecadienoyl-sn-glycero-3-phosphate + CoA [RHEA:37159]
  1-octadecanoyl-sn-glycero-3-phosphocholine + acetyl-CoA = 1-octadecanoyl-2-acetyl-sn-glycero-3-phosphocholine + CoA [RHEA:37707]
  1-O-octadecyl-sn-glycero-3-phosphocholine + acetyl-CoA = 1-O-octadecyl-2-acetyl-sn-glycero-3-phosphocholine + CoA [RHEA:37699]
  a 1-O-(1Z-alkenyl)-sn-glycero-3-phosphocholine + acetyl-CoA = 1-O-(1Z)-alkenyl-2-acetyl-sn-glycero-3-phosphocholine + CoA [RHEA:37711]
  1-(9Z-octadecenoyl)-sn-glycero-3-phosphate + tetradecanoyl-CoA = 1-(9Z)-octadecenoyl-2-tetradecanoyl-sn-glycero-3-phosphate + CoA [RHEA:37171]
  nonadecanoyl-CoA + 1-(9Z-octadecenoyl)-sn-glycero-3-phosphate = 1-(9Z)-octadecenoyl-2-nonadecanoyl-sn-glycero-3-phosphate + CoA [RHEA:37595]
Member: 1-acylglycerophosphocholine O-acyltransferase (EC 2.3.1.23); 1-acylglycerol-3-phosphate O-acyltransferase (EC 2.3.1.51); 1-alkylglycerophosphocholine O-acetyltransferase (EC 2.3.1.67); plasmalogen synthase (EC 2.3.1.25). Genes: LPCAT2 (M3XWB6)
  a 1-acyl-sn-glycero-3-phosphocholine + an acyl-CoA = a 1,2-diacyl-sn-glycero-3-phosphocholine + CoA [RHEA:12937]
  1-hexadecanoyl-sn-glycero-3-phosphocholine + (9Z)-octadecenoyl-CoA = 1-hexadecanoyl-2-(9Z-octadecenoyl)-sn-glycero-3-phosphocholine + CoA [RHEA:35991]
  a 1-acyl-sn-glycero-3-phosphate + an acyl-CoA = a 1,2-diacyl-sn-glycero-3-phosphate + CoA [RHEA:19709]
  a 1-O-alkyl-sn-glycero-3-phosphocholine + acetyl-CoA = a 1-O-alkyl-2-acetyl-sn-glycero-3-phosphocholine + CoA [RHEA:18461]
  1-O-hexadecyl-sn-glycero-3-phosphocholine + acetyl-CoA = 1-O-hexadecyl-2-acetyl-sn-glycero-3-phosphocholine + CoA [RHEA:37719]
  1-hexadecanoyl-sn-glycero-3-phosphocholine + acetyl-CoA = 1-hexadecanoyl-2-acetyl-sn-glycero-3-phosphocholine + CoA [RHEA:37703]
  a 1-O-(1Z-alkenyl)-sn-glycero-3-phosphocholine + an acyl-CoA = a 1-O-(1Z-alkenyl)-2-acyl-sn-glycero-3-phosphocholine + CoA [RHEA:10344]
  1-hexadecanoyl-sn-glycero-3-phosphate + (9Z)-octadecenoyl-CoA = 1-hexadecanoyl-2-(9Z-octadecenoyl)-sn-glycero-3-phosphate + CoA [RHEA:33187]
  1-(9Z-octadecenoyl)-sn-glycero-3-phosphate + (9Z)-octadecenoyl-CoA = 1,2-di-(9Z-octadecenoyl)-sn-glycero-3-phosphate + CoA [RHEA:37131]
  nonadecanoyl-CoA + 1-(9Z-octadecenoyl)-sn-glycero-3-phosphate = 1-(9Z)-octadecenoyl-2-nonadecanoyl-sn-glycero-3-phosphate + CoA [RHEA:37595]
  1-(9Z-octadecenoyl)-sn-glycero-3-phosphate + (9Z,12Z)-octadecadienoyl-CoA = 1-(9Z)-octadecenoyl-2-(9Z,12Z)-octadecadienoyl-sn-glycero-3-phosphate + CoA [RHEA:37159]
  1-O-octadecyl-sn-glycero-3-phosphocholine + acetyl-CoA = 1-O-octadecyl-2-acetyl-sn-glycero-3-phosphocholine + CoA [RHEA:37699]
  1-O-octadecyl-sn-glycero-3-phosphocholine + (5Z,8Z,11Z,14Z)-eicosatetraenoyl-CoA = 1-O-octadecyl-2-(5Z,8Z,11Z,14Z)-eicosatetraenoyl-sn-glycero-3-phosphocholine + CoA [RHEA:37747]
  1-octadecanoyl-sn-glycero-3-phosphocholine + acetyl-CoA = 1-octadecanoyl-2-acetyl-sn-glycero-3-phosphocholine + CoA [RHEA:37707]
  1-heptadecanoyl-sn-glycero-3-phosphate + (9Z)-octadecenoyl-CoA = 1-heptadecanoyl-2-(9Z)-octadecenoyl-sn-glycero-3-phosphate + CoA [RHEA:37151]
  1-octadecanoyl-sn-glycero-3-phosphate + (9Z)-octadecenoyl-CoA = 1-octadecanoyl-2-(9Z-octadecenoyl)-sn-glycero-3-phosphate + CoA [RHEA:37163]
  1-(9Z-octadecenoyl)-sn-glycero-3-phosphate + tetradecanoyl-CoA = 1-(9Z)-octadecenoyl-2-tetradecanoyl-sn-glycero-3-phosphate + CoA [RHEA:37171]
  pentadecanoyl-CoA + 1-(9Z-octadecenoyl)-sn-glycero-3-phosphate = 1-(9Z)-octadecenoyl-2-pentadecanoyl-sn-glycero-3-phosphate + CoA [RHEA:37175]
  a 1-O-(1Z-alkenyl)-sn-glycero-3-phosphocholine + acetyl-CoA = 1-O-(1Z)-alkenyl-2-acetyl-sn-glycero-3-phosphocholine + CoA [RHEA:37711]
  1-(9Z-octadecenoyl)-sn-glycero-3-phosphate + hexadecanoyl-CoA = 1-(9Z)-octadecenoyl-2-hexadecanoyl-sn-glycero-3-phosphate + CoA [RHEA:37143]
  heptadecanoyl-CoA + 1-(9Z-octadecenoyl)-sn-glycero-3-phosphate = 1-(9Z)-octadecenoyl-2-heptadecanoyl-sn-glycero-3-phosphate + CoA [RHEA:37155]
Member: phosphatidate phosphatase (EC 3.1.3.4); diacylglycerol diphosphate phosphatase (EC 3.6.1.75); 2-lysophosphatidate phosphatase (EC 3.1.3.106). Genes: G9KHX9
  a 1,2-diacyl-sn-glycero-3-phosphate + H2O = a 1,2-diacyl-sn-glycerol + phosphate [RHEA:27429]
  sphing-4-enine 1-phosphate + H2O = sphing-4-enine + phosphate [RHEA:27518]
  1,2-dihexadecanoyl-sn-glycero-3-phosphate + H2O = 1,2-dihexadecanoyl-sn-glycerol + phosphate [RHEA:43236]
  (9Z)-octadecenoyl-sn-glycero-3-phosphate + H2O = (9Z-octadecenoyl)-glycerol + phosphate [RHEA:50884]
  an N-acylsphing-4-enine 1-phosphate + H2O = an N-acylsphing-4-enine + phosphate [RHEA:33743]
  N-(octanoyl)-sphing-4-enine-1-phosphate + H2O = N-octanoylsphing-4-enine + phosphate [RHEA:62040]
  a monoacyl-sn-glycero-3-phosphate + H2O = a monoacylglycerol + phosphate [RHEA:46736]
  1,2-di-(9Z-octadecenoyl)-sn-glycero-3-phosphate + H2O = 1,2-di-(9Z-octadecenoyl)-sn-glycerol + phosphate [RHEA:43244]
  N-(9Z-octadecenoyl)-ethanolamine phosphate + H2O = N-(9Z-octadecenoyl) ethanolamine + phosphate [RHEA:62160]
  a 1,2-diacyl-sn-glycerol 3-diphosphate + H2O = a 1,2-diacyl-sn-glycero-3-phosphate + phosphate + H(+) [RHEA:27449]
  1-(9Z-octadecenoyl)-sn-glycero-3-phosphate + H2O = 1-(9Z-octadecenoyl)-sn-glycerol + phosphate [RHEA:39835]
  a 1-acyl-sn-glycero-3-phosphate + H2O = a 1-acyl-sn-glycerol + phosphate [RHEA:33155]
  1-hexadecanoyl-2-(9Z-octadecenoyl)-sn-glycero-3-phosphate + H2O = 1-hexadecanoyl-2-(9Z-octadecenoyl)-sn-glycerol + phosphate [RHEA:41255]
Member: phosphatidate phosphatase (EC 3.1.3.4); diacylglycerol diphosphate phosphatase (EC 3.6.1.75). Genes: PLPP5 (M3YE57)
  a 1,2-diacyl-sn-glycero-3-phosphate + H2O = a 1,2-diacyl-sn-glycerol + phosphate [RHEA:27429]
  1-(9Z-octadecenoyl)-sn-glycero-3-phosphate + H2O = 1-(9Z-octadecenoyl)-sn-glycerol + phosphate [RHEA:39835]
  a 1,2-diacyl-sn-glycerol 3-diphosphate + H2O = a 1,2-diacyl-sn-glycero-3-phosphate + phosphate + H(+) [RHEA:27449]
  1,2-dioctanoyl-sn-glycero-3-diphosphate + H2O = 1,2-dioctanoyl-sn-glycero-3-phosphate + phosphate + H(+) [RHEA:42856]
  1,2-dioctanoyl-sn-glycero-3-phosphate + H2O = 1,2-dioctanoyl-sn-glycerol + phosphate [RHEA:42860]
Other members. Genes: G9KHY2, LPCAT1 (M3Y8F0)
